Multi-process regulation > G-protein-dependent signalling > heterotrimeric G-protein complex > component gamma
Populus trichocarpa, MapMan bin assignment (PLAZA 5.0)

Identifier: 27.9.2.4
Parent bin: Multi-process regulation > G-protein-dependent signalling > heterotrimeric G-protein complex

Genes assigned to this bin (7):
LOC127904360, LOC18100327, LOC7463147, LOC7463707, LOC7469163, LOC7476870, LOC7480009
